Organism: Phaeobacter porticola. Proteins placed by automatic annotation (unreviewed entries).

Sub-pathway: (R)-lactate from methylglyoxal
Step 2 of 2: hydroxyacylglutathione hydrolase (EC 3.1.2.6). Genes: gloB (PhaeoP97_02384, A0A1L3I6K3)
  an S-(2-hydroxyacyl)glutathione + H2O = a 2-hydroxy carboxylate + glutathione + H(+) [RHEA:21864]

Pathway: methylglyoxal degradation (secondary metabolite metabolism) in Phaeobacter porticola.
